Organism: Arachnia propionica. Proteins placed by automatic annotation (unreviewed entries).

Other members. Genes: NCTC12967_00740 (A0A3S4XXI3), NCTC12967_00742 (A0A448MWF0)

Pathway: isopentenyl diphosphate biosynthesis via mevalonate pathway (isoprenoid biosynthesis) in Arachnia propionica.
